Organism: Fusarium circinatum. Proteins placed by automatic annotation (unreviewed entries).

Sub-pathway: L-cysteine from L-homocysteine and L-serine
Step 1 of 2: cystathionine beta-synthase (EC 4.2.1.22). Genes: FCIRC_4823 (A0A8H5X0P8)
  L-homocysteine + L-serine = L,L-cystathionine + H2O [RHEA:10112]

Pathway: L-cysteine biosynthesis (amino-acid biosynthesis) in Fusarium circinatum.
